Transferases: acyltransferases (EC 2.3) in the metabolic network rhea_STRR6 of Streptococcus pneumoniae (strain ATCC BAA-255 / R6)

- homoserine O-acetyltransferase: acetyl-CoA + L-homoserine <=> CoA + O-acetyl-L-homoserine [generic compartment 1]. Genes: metAA. EC 2.3.1.31
- beta-ketoacyl-[acyl-carrier-protein] synthase III: 3-oxobutanoyl-[ACP] + CoA + CO2 <=> acetyl-CoA + carboxyacetyl-[acyl-carrier protein] [generic compartment 1]. Genes: fabH. EC 2.3.1.180
- N(6)-L-threonylcarbamoyladenine synthase: adenosine(37) in tRNA + L-threonylcarbamoyladenylate <=> N(6)-L-threonylcarbamoyladenosine(37) in tRNA + AMP [generic compartment 1]. Genes: gcp. EC 2.3.1.234
- phosphate acyltransferase: a fatty acyl-[ACP] + phosphate <=> holo-[ACP] + an acyl phosphate [generic compartment 1]. Genes: plsX. EC 2.3.1.274
- 1-acyl-sn-glycerol-3-phosphate acyltransferase: a fatty acyl-[ACP] + a 1-acyl-sn-glycero-3-phosphate <=> holo-[ACP] + a 1,2-diacyl-sn-glycero-3-phosphate [generic compartment 1]. Genes: plsC. EC 2.3.1.n4
- tetrahydrodipicolinate N-acetyltransferase: acetyl-CoA + (S)-2,3,4,5-tetrahydrodipicolinate + H2O <=> CoA + L-2-acetamido-6-oxoheptanedioate [generic compartment 1]. Genes: dapH. EC 2.3.1.89
- glucosamine-1-phosphate N-acetyltransferase: acetyl-CoA + alpha-D-glucosamine 1-phosphate <=> CoA + N-acetyl-alpha-D-glucosamine 1-phosphate + H(+) [generic compartment 1]. Genes: glmU. EC 2.3.1.157
- acyl phosphate:glycerol-3-phosphate acyltransferase: a 1-acyl-sn-glycero-3-phosphate + phosphate <=> an acyl phosphate + sn-glycerol 3-phosphate [generic compartment 1]. Genes: plsY. EC 2.3.1.275
